Polyprenyl Metabolism in Streptomyces thermolilacinus SPC6
Subsystem of EMBL GEMs Streptomyces thermolilacinus SPC6, a genome-scale metabolic model of Streptomyces thermolilacinus SPC6. It holds 4 reactions and 1 gene.
The model file names no subsystems; reactions are grouped by the subsystem or pathway that their identifiers have in BiGG, VMH, KEGG or MetaCyc, so a group may be only a fragment of its pathway.

- Farnesyl diphosphate + 7 Isopentenyl diphosphate -> 7 Diphosphate + (E,E,E,E,E,E,E,Z,Z) Decaprenyl diphosphate in the cytosol. DCPDPS, no gene assigned.
- Isopentenyl diphosphate + (E,E,E,E,E,E,E,Z,Z) Decaprenyl diphosphate -> Diphosphate + Undecaprenyl diphosphate in the cytosol. UDPDPS2, encoded by WP_051203846.1.
- Farnesyl diphosphate + 7 Isopentenyl diphosphate -> 7 Diphosphate + All trans Decaprenyl diphosphate in the cytosol. Decaprenyl synthase (EC 2.5.1.91), no gene assigned.
- Isopentenyl diphosphate + All trans Decaprenyl diphosphate -> Diphosphate + Undecaprenyl diphosphate in the cytosol. Undecaprenyl-diphosphate synthase, encoded by WP_051203846.1.